Organism: Tranquillimonas alkanivorans. Proteins placed by automatic annotation (unreviewed entries).

Sub-pathway: UMP from uracil
Step 1 of 1: uracil phosphoribosyltransferase (EC 2.4.2.9). Genes: upp (SAMN04488047_11276, A0A1I5SZW6)
  UMP + diphosphate = 5-phospho-alpha-D-ribose 1-diphosphate + uracil [RHEA:13017]

Pathway: UMP biosynthesis via salvage pathway (pyrimidine metabolism) in Tranquillimonas alkanivorans.
